Cysteine and methionine metabolism - Caulobacter henricii
KEGG pathway chq00270
Organism: Caulobacter henricii (Prokaryotes > Bacteria > Alphaproteobacteria > Caulobacter)
Genes are placed on KEGG's reference pathway by orthology. The organism may not use every step.
Class: Metabolism > Amino acid metabolism

Cysteine biosynthesis, serine => cysteine (module M00021, complete in this genome)
(1) L-Serine <=> O-Acetyl-L-serine. L-Serine + Acetyl-CoA <=> O-Acetyl-L-serine + CoA (R00586, EC 2.3.1.30). Catalysed by serine O-acetyltransferase: AQ619_04240.
(2) O-Acetyl-L-serine + Hydrogen sulfide => L-Cysteine. O-Acetyl-L-serine + Hydrogen sulfide <=> L-Cysteine + Acetate (R00897, EC 2.5.1.47). Catalysed by cysteine synthase: AQ619_09725, AQ619_16215.

Methionine biosynthesis, aspartate => homoserine => methionine (module M00017, partly present)
(1) L-Aspartate => 4-Phospho-L-aspartate. ATP + L-Aspartate <=> ADP + 4-Phospho-L-aspartate (R00480, EC 2.7.2.4). Catalysed by aspartate kinase: AQ619_03415.
(2) 4-Phospho-L-aspartate => L-Aspartate 4-semialdehyde. L-Aspartate 4-semialdehyde + Orthophosphate + NADP+ <=> 4-Phospho-L-aspartate + NADPH + H+ (R02291, EC 1.2.1.11). Catalysed by aspartate-semialdehyde dehydrogenase: AQ619_00750, AQ619_01170.
(3) L-Aspartate 4-semialdehyde <=> L-Homoserine. L-Homoserine + NAD+ <=> L-Aspartate 4-semialdehyde + NADH + H+ (R01773, EC 1.1.1.3). Catalysed by homoserine dehydrogenase: AQ619_09840. Alternatively: L-Homoserine + NADP+ <=> L-Aspartate 4-semialdehyde + NADPH + H+ (R01775, EC 1.1.1.3). Catalysed by homoserine dehydrogenase: AQ619_09840.
(4) L-Homoserine <=> O-Succinyl-L-homoserine. Succinyl-CoA + L-Homoserine <=> CoA + O-Succinyl-L-homoserine (R01777, EC 2.3.1.46). Catalysed by homoserine O-acetyltransferase/O-succinyltransferase: AQ619_10050, metX (AQ619_02425).
(5) O-Succinyl-L-homoserine => L-Cystathionine. Reaction R03260. No gene is listed for this step.
(6) From the product of step 3: L-Homoserine => O-Phospho-L-homoserine. Reaction R01771. No gene is listed for this step.
(7) O-Phospho-L-homoserine => L-Cystathionine. Reaction R13363. No gene is listed for this step.
(8) L-Cystathionine => L-Homocysteine. L-Cystathionine + H2O <=> L-Homocysteine + Ammonia + Pyruvate (R01286, EC 4.4.1.13). Catalysed by cysteine-S-conjugate beta-lyase: AQ619_09735.
(9) L-Homocysteine => L-Methionine. 5-Methyltetrahydrofolate + L-Homocysteine <=> Tetrahydrofolate + L-Methionine (R00946, EC 2.1.1.13). Catalysed by 5-methyltetrahydrofolate--homocysteine methyltransferase: AQ619_12000, AQ619_12020.

Methionine degradation (module M00035, partly present)
(1) L-Methionine => S-Adenosyl-L-methionine. Orthophosphate + Diphosphate + S-Adenosyl-L-methionine <=> ATP + L-Methionine + H2O (R00177, EC 2.5.1.6). Catalysed by S-adenosylmethionine synthetase: AQ619_00140.
(2) S-Adenosyl-L-methionine => S-Adenosyl-L-homocysteine. S-Adenosyl-L-methionine + DNA cytosine <=> S-Adenosyl-L-homocysteine + 5-Methylcytosine in DNA (R04858, EC 2.1.1.37). Catalysed by DNA (cytosine-5)-methyltransferase 1: AQ619_16210.
(3) S-Adenosyl-L-homocysteine => L-Homocysteine. S-Adenosyl-L-homocysteine + H2O <=> Adenosine + L-Homocysteine (R00192, EC 3.13.2.1). Catalysed by adenosylhomocysteinase: AQ619_00770.
(4) L-Serine + L-Homocysteine => L-Cystathionine. Reaction R01290. No gene is listed for this step.

Further reactions
5'-Methylthioadenosine => 5-Methylthio-D-ribose. 5'-Methylthioadenosine + H2O <=> Adenine + 5-Methylthio-D-ribose (R01401, EC 3.2.2.9). Catalysed by adenosylhomocysteine nucleosidase: AQ619_06125.
5'-Methylthioadenosine => S-Methyl-5-thio-D-ribose 1-phosphate. 5'-Methylthioadenosine + Orthophosphate <=> Adenine + S-Methyl-5-thio-D-ribose 1-phosphate (R01402, EC 2.4.2.28). Catalysed by 5'-methylthioadenosine phosphorylase: AQ619_00870; purine-nucleoside/S-methyl-5'-thioadenosine phosphorylase / adenosine deaminase: AQ619_01825.
S-Adenosyl-L-homocysteine => S-Ribosyl-L-homocysteine. S-Adenosyl-L-homocysteine + H2O <=> S-Ribosyl-L-homocysteine + Adenine (R00194, EC 3.2.2.9). Catalysed by adenosylhomocysteine nucleosidase: AQ619_06125.
L-Methionine => Methanethiol. L-Methionine + H2O <=> Methanethiol + Ammonia + 2-Oxobutanoate (R00654, EC 4.4.1.11). Catalysed by methionine-gamma-lyase: AQ619_14620.
L-Homoserine => O-Acetyl-L-homoserine. Acetyl-CoA + L-Homoserine <=> CoA + O-Acetyl-L-homoserine (R01776, EC 2.3.1.31). Catalysed by homoserine O-acetyltransferase/O-succinyltransferase: AQ619_10050, metX.
2-Oxobutanoate <=> (S)-2-Aminobutanoate. (S)-2-Aminobutanoate + 2-Oxoglutarate <=> 2-Oxobutanoate + L-Glutamate (R10991, EC 2.6.1.42). Catalysed by branched-chain amino acid aminotransferase: AQ619_05060.
(S)-2-Aminobutanoate => gamma-L-Glutamyl-L-2-aminobutyrate. ATP + L-Glutamate + (S)-2-Aminobutanoate <=> ADP + Orthophosphate + gamma-L-Glutamyl-L-2-aminobutyrate (R10993, EC 6.3.2.2). Catalysed by glutamate---cysteine ligase: AQ619_07065, AQ619_15965.
gamma-L-Glutamyl-L-2-aminobutyrate => Ophthalmate. ATP + gamma-L-Glutamyl-L-2-aminobutyrate + Glycine <=> ADP + Orthophosphate + Ophthalmate (R10994, EC 6.3.2.3). Catalysed by glutathione synthase: AQ619_16440.
O-Succinyl-L-homoserine => L-Homocysteine. O-Succinyl-L-homoserine + Hydrogen sulfide <=> L-Homocysteine + Succinate (R01288, EC 2.5.1.-). Catalysed by O-succinylhomoserine sulfhydrylase: AQ619_10925.
L-Cysteine <=> Pyruvate. L-Cysteine + H2O <=> Hydrogen sulfide + Pyruvate + Ammonia (R00782, EC 4.4.1.13). Catalysed by cysteine-S-conjugate beta-lyase: AQ619_09735.
3-Sulfino-L-alanine => 3-Sulfinylpyruvate. 3-Sulfino-L-alanine + 2-Oxoglutarate <=> 3-Sulfinylpyruvate + L-Glutamate (R02619, EC 2.6.1.1). Catalysed by aspartate aminotransferase: AQ619_11140.
Mercaptopyruvate => Pyruvate. Mercaptopyruvate + Thioredoxin <=> Hydrogen sulfide + Pyruvate + Thioredoxin disulfide (R03105, EC 2.8.1.2). Catalysed by thiosulfate/3-mercaptopyruvate sulfurtransferase: sseA (AQ619_09730).
L-Cysteine <=> Mercaptopyruvate. L-Cysteine + 2-Oxoglutarate <=> Mercaptopyruvate + Glutamate (R00896, EC 2.6.1.1). Catalysed by aspartate aminotransferase: AQ619_11140.
L-Cysteate <=> 3-Sulfopyruvate. L-Cysteate + 2-Oxoglutarate <=> 3-Sulfopyruvate + L-Glutamate (R02433, EC 2.6.1.1). Catalysed by aspartate aminotransferase: AQ619_11140.
L-Cysteate => HSO3- + Pyruvate. L-Cysteate + H2O <=> Pyruvate + HSO3- + Ammonia (R07634, EC 4.4.1.25). Catalysed by L-cysteate sulfo-lyase: AQ619_11480.
L-Cysteine <=> D-Cysteine (R00903, EC 5.1.1.10). Catalysed by amino-acid racemase: AQ619_15355.
L-Cystine => Thiocysteine. L-Cystine + H2O <=> Pyruvate + Ammonia + Thiocysteine (R02408, EC 4.4.1.13). Catalysed by cysteine-S-conjugate beta-lyase: AQ619_09735.
L-Serine => Dehydroalanine. L-Serine <=> Dehydroalanine + H2O (R00590, EC 4.3.1.17). Catalysed by L-serine dehydratase: AQ619_03150.
O-Phospho-L-serine <=> 3-Phosphonooxypyruvate. O-Phospho-L-serine + 2-Oxoglutarate <=> 3-Phosphonooxypyruvate + L-Glutamate (R04173, EC 2.6.1.52). Catalysed by phosphoserine aminotransferase: AQ619_14955.
3-Phosphonooxypyruvate <=> 3-Phospho-D-glycerate. 3-Phospho-D-glycerate + NAD+ <=> 3-Phosphonooxypyruvate + NADH + H+ (R01513, EC 1.1.1.95). Catalysed by D-3-phosphoglycerate dehydrogenase / 2-oxoglutarate reductase: AQ619_14950.
O-Phospho-L-serine => L-Cysteine. O-Phospho-L-serine + Hydrogen sulfide <=> L-Cysteine + Orthophosphate (R07274, EC 2.5.1.47). Catalysed by cysteine synthase: AQ619_09725, AQ619_16215.
L-Methionine S-oxide => L-Methionine. L-Methionine + Thioredoxin disulfide + H2O <=> L-Methionine S-oxide + Thioredoxin (R02025, EC 1.8.4.14). Catalysed by L-methionine (R)-S-oxide reductase: AQ619_06055.
(2R)-3-Sulfolactate <=> 3-Sulfopyruvate. (2R)-3-Sulfolactate + NAD+ <=> 3-Sulfopyruvate + NADH + H+ (R07136, EC 1.1.1.37). Catalysed by malate dehydrogenase: AQ619_17490.
D-Cysteate + H2O <=> Pyruvate + HSO3- + Ammonia (R13759). Catalysed by L-cysteate sulfo-lyase: AQ619_11480.

Modules complete in this genome
Cysteine biosynthesis, serine => cysteine (M00021)
